A KEGG organism pathway
Organism: Tistrella mobilis (Prokaryotes > Bacteria > Alphaproteobacteria > Tistrella)
Projected from a reference pathway through KEGG orthologs, so not all of it need apply to this organism.

Reaction sequence 1
1. Acetyl-CoA + Oxaloacetate <=> Citrate. Citrate + CoA <=> Acetyl-CoA + H2O + Oxaloacetate (R00351, EC 2.3.3.1, 2.3.3.5). Catalysed by citrate synthase: citA (TMO_0010), gltA (TMO_3028); 2-methylcitrate synthase: prpC (TMO_2414).
2. Citrate <=> Isocitrate. Citrate <=> cis-Aconitate + H2O (R01325, EC 4.2.1.3). Catalysed by aconitate hydratase A / 2-methylisocitrate dehydratase: TMO_3061. Then: Isocitrate <=> cis-Aconitate + H2O (R01900, EC 4.2.1.3). Catalysed by aconitate hydratase A / 2-methylisocitrate dehydratase: TMO_3061. Alternatively: Citrate <=> Isocitrate (R01324, EC 4.2.1.3). Catalysed by aconitate hydratase A / 2-methylisocitrate dehydratase: TMO_3061.
3. Isocitrate => 2-Oxoglutarate. Isocitrate + NADP+ <=> Oxalosuccinate + NADPH + H+ (R01899, EC 1.1.1.42). Catalysed by isocitrate dehydrogenase: TMO_1136, TMO_c0507. Then: Oxalosuccinate <=> 2-Oxoglutarate + CO2 (R00268, EC 1.1.1.42). Catalysed by isocitrate dehydrogenase: TMO_1136, TMO_c0507. Alternatively: Isocitrate + NADP+ <=> 2-Oxoglutarate + CO2 + NADPH + H+ (R00267, EC 1.1.1.42). Catalysed by isocitrate dehydrogenase: TMO_1136, TMO_c0507.
4. 2-Oxoglutarate + Enzyme N6-(lipoyl)lysine => [Dihydrolipoyllysine-residue succinyltransferase] S-succinyldihydrolipoyllysine. 2-Oxoglutarate + Thiamin diphosphate <=> 3-Carboxy-1-hydroxypropyl-ThPP + CO2 (R00621, EC 1.2.4.2). Catalysed by 2-oxoglutarate dehydrogenase E1 component: sucA (TMO_3006). Then: 3-Carboxy-1-hydroxypropyl-ThPP + Enzyme N6-(lipoyl)lysine <=> [Dihydrolipoyllysine-residue succinyltransferase] S-succinyldihydrolipoyllysine + Thiamin diphosphate (R03316, EC 1.2.4.2). Catalysed by 2-oxoglutarate dehydrogenase E1 component: sucA. Alternatively: 2-Oxoglutarate + Enzyme N6-(lipoyl)lysine <=> [Dihydrolipoyllysine-residue succinyltransferase] S-succinyldihydrolipoyllysine + CO2 (R01700, EC 1.2.4.2). Catalysed by 2-oxoglutarate dehydrogenase E1 component: sucA.
5. [Dihydrolipoyllysine-residue succinyltransferase] S-succinyldihydrolipoyllysine <=> Succinyl-CoA + Enzyme N6-(dihydrolipoyl)lysine. Succinyl-CoA + Enzyme N6-(dihydrolipoyl)lysine <=> CoA + [Dihydrolipoyllysine-residue succinyltransferase] S-succinyldihydrolipoyllysine (R02570, EC 2.3.1.61). Catalysed by 2-oxoglutarate dehydrogenase E2 component (dihydrolipoamide succinyltransferase): sucB (TMO_3005).
6. Enzyme N6-(dihydrolipoyl)lysine <=> Enzyme N6-(lipoyl)lysine. Enzyme N6-(dihydrolipoyl)lysine + NAD+ <=> Enzyme N6-(lipoyl)lysine + NADH + H+ (R07618, EC 1.8.1.4). Catalysed by dihydrolipoyl dehydrogenase: TMO_1714, TMO_3004, lpdV (TMO_b0193).
7. Succinyl-CoA <=> Succinate. ATP + Succinate + CoA <=> ADP + Orthophosphate + Succinyl-CoA (R00405, EC 6.2.1.5). Catalysed by succinyl-CoA synthetase alpha subunit: sucD (TMO_3007); succinyl-CoA synthetase beta subunit: sucC (TMO_3008). Alternatively: Succinyl-CoA + Acetate <=> Acetyl-CoA + Succinate (R10343, EC 2.8.3.18). Catalysed by succinyl-CoA:acetate CoA-transferase: TMO_a0434.
8. Succinate <=> Fumarate. Quinone + Succinate <=> Hydroquinone + Fumarate (R02164, EC 1.3.5.1). Catalysed by succinate dehydrogenase flavoprotein subunit: sdhA (TMO_3275); succinate dehydrogenase iron-sulfur subunit: sdhB (TMO_3276); succinate dehydrogenase cytochrome b subunit: sdhC (TMO_3273); succinate dehydrogenase membrane anchor subunit: sdhD (TMO_3274).
9. Fumarate <=> (S)-Malate. (S)-Malate <=> Fumarate + H2O (R01082, EC 4.2.1.2). Catalysed by fumarate hydratase, class II: TMO_0081.
10. (S)-Malate <=> Oxaloacetate. (S)-Malate + NAD+ <=> Oxaloacetate + NADH + H+ (R00342, EC 1.1.1.37). Catalysed by malate dehydrogenase: TMO_3009.

Reaction sequence 2
1. Pyruvate + Thiamin diphosphate => 2-(alpha-Hydroxyethyl)thiamine diphosphate. Pyruvate + Thiamin diphosphate <=> 2-(alpha-Hydroxyethyl)thiamine diphosphate + CO2 (R00014, EC 1.2.4.1). Catalysed by pyruvate dehydrogenase E1 component subunit alpha: pdhA (TMO_1717); pyruvate dehydrogenase E1 component subunit beta: pdhB (TMO_1716); pyruvate dehydrogenase E1 component: aceE (TMO_b0341).
2. 2-(alpha-Hydroxyethyl)thiamine diphosphate + Enzyme N6-(lipoyl)lysine <=> [Dihydrolipoyllysine-residue acetyltransferase] S-acetyldihydrolipoyllysine + Thiamin diphosphate (R03270, EC 1.2.4.1). Catalysed by pyruvate dehydrogenase E1 component subunit alpha: pdhA; pyruvate dehydrogenase E1 component subunit beta: pdhB; pyruvate dehydrogenase E1 component: aceE.
3. [Dihydrolipoyllysine-residue acetyltransferase] S-acetyldihydrolipoyllysine <=> Acetyl-CoA + Enzyme N6-(dihydrolipoyl)lysine. Acetyl-CoA + Enzyme N6-(dihydrolipoyl)lysine <=> CoA + [Dihydrolipoyllysine-residue acetyltransferase] S-acetyldihydrolipoyllysine (R02569, EC 2.3.1.12). Catalysed by pyruvate dehydrogenase E2 component (dihydrolipoyllysine-residue acetyltransferase): TMO_1715, acoC (TMO_c0853).
Alternative to steps 1-3: Pyruvate => Acetyl-CoA. Pyruvate + CoA + NAD+ <=> Acetyl-CoA + CO2 + NADH + H+ (R00209, EC 1.2.1.104). Catalysed by pyruvate dehydrogenase E1 component subunit alpha: pdhA; pyruvate dehydrogenase E1 component subunit beta: pdhB; pyruvate dehydrogenase E1 component: aceE; dihydrolipoyl dehydrogenase: TMO_1714, TMO_3004, lpdV; pyruvate dehydrogenase E2 component (dihydrolipoyllysine-residue acetyltransferase): TMO_1715, acoC.
4. Enzyme N6-(dihydrolipoyl)lysine <=> Enzyme N6-(lipoyl)lysine. Reaction R07618 (TMO_1714, TMO_3004, lpdV), as in step 6 of reaction sequence 1.

Compounds on the reference map, across all species
Pyruvate; Acetyl-CoA; 2-Oxoglutarate; Oxaloacetate; Succinate; Thiamin diphosphate; Phosphoenolpyruvate; Succinyl-CoA; Fumarate; (S)-Malate; Citrate; Isocitrate; cis-Aconitate; 2-(alpha-Hydroxyethyl)thiamine diphosphate; Oxalosuccinate; 3-Carboxy-1-hydroxypropyl-ThPP; Enzyme N6-(lipoyl)lysine; Enzyme N6-(dihydrolipoyl)lysine; [Dihydrolipoyllysine-residue succinyltransferase] S-succinyldihydrolipoyllysine; [Dihydrolipoyllysine-residue acetyltransferase] S-acetyldihydrolipoyllysine

This pathway is Citrate cycle (TCA cycle) - Tistrella mobilis.
KEGG pathway tmo00020
Class: Metabolism > Carbohydrate metabolism

The citrate cycle (TCA cycle, Krebs cycle) is an important aerobic pathway for the final steps of the oxidation of carbohydrates and fatty acids. The cycle starts with acetyl-CoA, the activated form of acetate, derived from glycolysis and pyruvate oxidation for carbohydrates and from beta oxidation of fatty acids. The two-carbon acetyl group in acetyl-CoA is transferred to the four-carbon compound of oxaloacetate to form the six-carbon compound of citrate. In a series of reactions two carbons in citrate are oxidized to CO2 and the reaction pathway supplies NADH for use in the oxidative phosphorylation and other metabolic processes. The pathway also supplies important precursor metabolites including 2-oxoglutarate. At the end of the cycle the remaining four-carbon part is transformed back to oxaloacetate. According to the genome sequence data, many organisms seem to lack genes for the full cycle, but contain genes for specific segments.

Modules complete in this genome
Citrate cycle, first carbon oxidation, oxaloacetate => 2-oxoglutarate (M00010)
Citrate cycle, second carbon oxidation, 2-oxoglutarate => oxaloacetate (M00011)
Citrate cycle (TCA cycle, Krebs cycle) (M00009)
Pyruvate oxidation, pyruvate => acetyl-CoA (M00307)
Methylcitrate cycle (M00982)

Related pathways
Glycolysis / Gluconeogenesis; Ascorbate and aldarate metabolism; Fatty acid biosynthesis; Fatty acid elongation; Fatty acid degradation; Oxidative phosphorylation; Arginine biosynthesis; Alanine, aspartate and glutamate metabolism; Valine, leucine and isoleucine degradation; Tyrosine metabolism; D-Amino acid metabolism; Glyoxylate and dicarboxylate metabolism
